AMP biosynthesis via de novo pathway in Marinobacter salinus

Class: Purine metabolism. Proteins placed by automatic annotation (unreviewed entries).

Sub-pathway: AMP from IMP
Step 1 of 2: adenylosuccinate synthase (EC 6.3.4.4). Genes: purA (BKP64_01970, A0A1D9GHC7)
  IMP + L-aspartate + GTP = N(6)-(1,2-dicarboxyethyl)-AMP + GDP + phosphate + 2 H(+) [RHEA:15753]
Step 2 of 2: adenylosuccinate lyase (EC 4.3.2.2). Genes: BKP64_03970 (A0A1D9GIH4)
  N(6)-(1,2-dicarboxyethyl)-AMP = fumarate + AMP [RHEA:16853]
  (2S)-2-[5-amino-1-(5-phospho-beta-D-ribosyl)imidazole-4-carboxamido]succinate = 5-amino-1-(5-phospho-beta-D-ribosyl)imidazole-4-carboxamide + fumarate [RHEA:23920]
